Organism: Hanseniaspora uvarum. Proteins placed by automatic annotation (unreviewed entries).

Sub-pathway: alpha-D-mannose 1-phosphate from D-fructose 6-phosphate
Step 1 of 2: mannose-6-phosphate isomerase (EC 5.3.1.8). Genes: AWRI3580_g3947 (A0A1E5R135)
  D-mannose 6-phosphate = D-fructose 6-phosphate [RHEA:12356]
Step 2 of 2: phosphomannomutase (EC 5.4.2.8). Genes: AWRI3580_g2141 (A0A1E5RPT0)
  alpha-D-mannose 1-phosphate = D-mannose 6-phosphate [RHEA:11140]

Sub-pathway: GDP-alpha-D-mannose from alpha-D-mannose 1-phosphate (GTP route)
Step 1 of 1: mannose-1-phosphate guanylyltransferase (EC 2.7.7.13). Genes: AWRI3580_g118 (A0A1E5S252)
  alpha-D-mannose 1-phosphate + GTP + H(+) = GDP-alpha-D-mannose + diphosphate [RHEA:15229]

Pathway: GDP-alpha-D-mannose biosynthesis (nucleotide-sugar biosynthesis) in Hanseniaspora uvarum.
